Borreliella burgdorferi K71

Carbohydrate-active enzymes of this genome, by CAZy family (locus or protein name [GenBank protein]).
Taxonomy ID: 139
Lineage: cellular organisms; Bacteria; Pseudomonadati; Spirochaetota; Spirochaetia; Spirochaetales; Borreliaceae; Borreliella
Glycoside Hydrolases (GH) in 9 proteins; GlycosylTransferases (GT) in 8 proteins; Carbohydrate Esterases (CE) in 1 proteins; Carbohydrate-Binding Modules (CBM) in 3 proteins

GH3 (2): FIT29_00625 (BglX) [CAP3189597.1]; FIT29_00002 [CAP3153977.1]
GH23 (1): FIT29_00258 (MltE) [CAP3167346.1]
GH63 (1): FIT29_00375 (TreA) [CAP3175191.1]
GH77 (1): FIT29_00162 [CAP3161981.1]
GH170 (1): FIT29_01581 [CAP3235552.1]
GHnc (3): FIT29_00717 (MltG) [CAP3194915.1]; FIT29_00529 [CAP3184165.1]; FIT29_00743 (RlpA) [CAP3196429.1]
GT2 (2): FIT29_00573 (WcaA) [CAP3187011.1]; FIT29_00190 (LapB) [CAP3163596.1]
GT4 (1): FIT29_00453 (RfaB) [CAP3179517.1]
GT28 (1): FIT29_00775 (MurG) [CAP3198171.1]
GT51 (1): FIT29_00740 (MrcA) [CAP3196239.1]
GT119 (2): FIT29_00727 (RodA) [CAP3195453.1]; FIT29_00301 (FtsW) [CAP3170340.1]
GTnc (1): FIT29_00672 [CAP3192405.1]
CE9 (1): FIT29_00147 (NagA) [CAP3161379.1]
CBM50 (1): FIT29_00770 (NlpD) [CAP3197848.1]
CBM50+CBM50 (1): FIT29_00261 (LysM) [CAP3167662.1]
CBM50+CBM50+CBM50+CBM50+CBM50 (1): FIT29_00631 (LysM) [CAP3190024.1]